# Protein homeostasis > proteolysis > serine-type peptidase activities > S9-class plastidial glutamyl peptidase (CGEP)

Organism: Oropetium thomaeum
Source: MapMan bin assignment (PLAZA 5.0)

Genes assigned to this bin (2):
- Ot_Chr4_gn35041
- Ot_Un63_g01103

Identifier: 19.4.2.10
Parent bin: Protein homeostasis > proteolysis > serine-type peptidase activities
